Organism: Citrus clementina
Source: MapMan bin assignment (PLAZA 5.0)

Genes assigned to this bin (1):
- LOC18038032

MapMan bin: Protein modification > phosphorylation > CAMK protein kinase superfamily > SNF1-related SnRK1 kinase complex > catalytic subunit alpha
Identifier: 18.4.5.1.1
Parent bin: Protein modification > phosphorylation > CAMK protein kinase superfamily > SNF1-related SnRK1 kinase complex
